Peroxisome - Dehalobacter sp. CF
KEGG pathway dec04146
Organism: Dehalobacter sp. CF (Prokaryotes > Bacteria > Clostridia > Dehalobacter)
Projected from a reference pathway through KEGG orthologs, so not all of it need apply to this organism.
Class: Cellular Processes > Transport and catabolism

[Genes]
* DCF50_p710: Long-chain-fatty-acid--CoA ligase [K01897; EC 6.2.1.3]
* DCF50_p1096: Isocitrate dehydrogenase [K00031; EC 1.1.1.42]
